Organism: Flintibacter KGMB00164, genome GCF_008727735.1 (Clostridia); 11 of 12 orthologous groups of one pathway present.

- ArgA, N-acetylglutamate synthase (COG1246; EC 2.3.1.1): F3I61_RS05675 (WP_243142143.1, 207 aa), F3I61_RS12235 (WP_151076413.1, 285 aa)
- ArgJ, Glutamate N-acetyltransferase (ornithine transacetylase) (COG1364; EC 2.3.1.1;EC 2.3.1.35): F3I61_RS10600 (WP_040649747.1, 407 aa)
- ArgB, N-acetylglutamate kinase (COG0548; EC 2.7.2.8): F3I61_RS00130 (WP_151074989.1, 665 aa), F3I61_RS05045 (WP_008980300.1, 285 aa), F3I61_RS10595 (WP_040649748.1, 293 aa)
- ArgC, N-acetyl-gamma-glutamylphosphate reductase (COG0002; EC 1.2.1.38): F3I61_RS05040 (WP_151076625.1, 315 aa), F3I61_RS10605 (WP_008981650.1, 357 aa)
- ArgD, Acetylornithine aminotransferase (COG4992; EC 2.6.1.11;EC 2.6.1.17): F3I61_RS10590 (WP_110442119.1, 407 aa)
- ArgE, Acetylornithine deacetylase (COG0624; EC 3.5.1.16): F3I61_RS04420 (WP_151075529.1, 396 aa), F3I61_RS05690 (WP_151075619.1, 379 aa), F3I61_RS07365 (WP_151075866.1, 465 aa)
- CarA, Carbamoylphosphate synthase small subunit (COG0505; EC 6.3.5.5): F3I61_RS09955 (WP_020989928.1, 360 aa)
- CarB, Carbamoylphosphate synthase large subunit (COG0458; EC 6.3.5.5): F3I61_RS09950 (WP_008981800.1, 1069 aa)
- ArgF, Ornithine carbamoyltransferase (COG0078; EC 2.1.3.3): F3I61_RS05050 (WP_110440934.1, 306 aa)
- ArgG, Argininosuccinate synthase (COG0137; EC 6.3.4.5): F3I61_RS05030 (WP_008980297.1, 405 aa)
- ArgH, Argininosuccinate lyase (COG0165; EC 4.3.2.1): F3I61_RS05035 (WP_008980298.1, 462 aa)
Not found in this genome: ArgD (COG0160)

Pathway or system: Arginine biosynthesis.
